Organism: Actinomyces bowdenii. Proteins placed by automatic annotation (unreviewed entries).

Sub-pathway: acetyl-CoA from acetate
Step 1 of 2: acetate kinase (EC 2.7.2.1). Genes: ackA (EII10_00715, A0A3P1VB82)
  acetate + ATP = acetyl phosphate + ADP [RHEA:11352]
Step 2 of 2: phosphate acetyltransferase (EC 2.3.1.8). Genes: EII10_00710 (A0A3P1V8Y1)
  acetyl-CoA + phosphate = acetyl phosphate + CoA [RHEA:19521]

Pathway: acetyl-CoA biosynthesis (metabolic intermediate biosynthesis) in Actinomyces bowdenii.
